L-cysteine biosynthesis in Teichococcus rhizosphaerae

Class: Amino-acid biosynthesis. Proteins placed by automatic annotation (unreviewed entries).

Sub-pathway: L-cysteine from L-serine
Step 1 of 2: serine O-acetyltransferase (EC 2.3.1.30). Genes: cysE (CR162_03715, A0A2C7AGW7)
  L-serine + acetyl-CoA = O-acetyl-L-serine + CoA [RHEA:24560]
Step 2 of 2: cysteine synthase (EC 2.5.1.47). Genes: cysK (CR162_16130, A0A2C7A7I6)
  O-acetyl-L-serine + hydrogen sulfide = L-cysteine + acetate [RHEA:14829]
